DUMP biosynthesis in Xenorhabdus eapokensis

Class: Pyrimidine metabolism. Proteins placed by automatic annotation (unreviewed entries).

Sub-pathway: dUMP from dCTP (dUTP route)
Step 1 of 2: dCTP deaminase (EC 3.5.4.13). Genes: dcd (Xedl_00495, A0A1Q5TX39)
  dCTP + H2O + H(+) = dUTP + NH4(+) [RHEA:22680]
Step 2 of 2: dUTP diphosphatase (EC 3.6.1.23). Genes: dut (Xedl_03086, A0A1Q5TKU8)
  dUTP + H2O = dUMP + diphosphate + H(+) [RHEA:10248]
